Organism: Zostera marina
Source: MapMan bin assignment (PLAZA 5.0)

Ribosomal arginine N-methyltransferase (2):
Zosma06g21830, Zosma05g33660

MapMan bin: Protein biosynthesis > ribosome biogenesis > ribosome assembly
Identifier: 17.1.4
Parent bin: Protein biosynthesis > ribosome biogenesis
Child terms with annotated genes: Protein biosynthesis > ribosome biogenesis > ribosome assembly > ribosomal protein arginine N-methyltransferase (PRMT3) (2)
